MapMan bin: Protein modification > phosphorylation > TKL protein kinase superfamily > RLCK-IX receptor-like protein kinase families
Species: Tripterygium wilfordii
Database: MapMan bin assignment (PLAZA 5.0)
Identifier: 18.4.1.39
Parent bin: Protein modification > phosphorylation > TKL protein kinase superfamily
Child terms with annotated genes: Protein modification > phosphorylation > TKL protein kinase superfamily > RLCK-IX receptor-like protein kinase families > receptor-like protein kinase (RLCK-IXa) (2); Protein modification > phosphorylation > TKL protein kinase superfamily > RLCK-IX receptor-like protein kinase families > receptor-like protein kinase (RLCK-IXb) (13)

Protein modification > phosphorylation > TKL protein kinase superfamily > RLCK-IX receptor-like protein kinase families > receptor-like protein kinase (RLCK-IXa) (2):
- TWI09G0110
- TWI53G0479

Protein modification > phosphorylation > TKL protein kinase superfamily > RLCK-IX receptor-like protein kinase families > receptor-like protein kinase (RLCK-IXb) (13):
TWI75G0507, TWI63G1821, TWI12G1159, TWI79G0277, TWI18G0028, TWI39G1129, TWI34G1142, TWI59G0392, TWI39G1281, TWI39G0502, TWI59G0515, TWI32G0270, TWI34G1975
